Photosynthesis > photophosphorylation > cytochrome b6/f complex > assembly > CCS cytochrome f/c6 maturation system (system II) > assembly factor (Ccs1/CcsB)
Setaria viridis, MapMan bin assignment (PLAZA 5.0)

Identifier: 1.1.2.9.2.2
Parent bin: Photosynthesis > photophosphorylation > cytochrome b6/f complex > assembly > CCS cytochrome f/c6 maturation system (system II)

Genes assigned to this bin (1):
- LOC117837297 (cytochrome c biogenesis protein CCS1, chloroplastic)
